Arginine and proline metabolism in unclassified Roseburia (metagenomic species pangenome msp_0805)
Subsystem of Gut microbiome atlas model msp_0805, a genome-scale metabolic model of unclassified Roseburia (metagenomic species pangenome msp_0805). It holds 18 reactions.
The model file names no subsystems; reactions are grouped by the subsystem or pathway that their identifiers have in BiGG, VMH, KEGG or MetaCyc, so a group may be only a fragment of its pathway.

reaction | equation | compartment | EC | gene rule | PMID
L-Arginine carboxy-lyase | L-Arginine + H+ => CO2 + Agmatine | cytosol | 4.1.1.19 | - | -
L-Proline:NAD+ 5-oxidoreductase | NAD + L-Proline <=> NADH + H+ + 1-Pyrroline-5-carboxylate | cytosol | 1.5.1.2 | - | -
L-Proline:NADP+ 5-oxidoreductase | NADP + L-Proline <=> NADPH + H+ + 1-Pyrroline-5-carboxylate | cytosol | 1.5.1.2 | - | -
Creatinine amidohydrolase | H2O + Creatinine => Creatine | cytosol | 3.5.2.10 | - | -
N2-Acetyl-L-ornithine:2-oxoglutarate aminotransferase | 2-Oxoglutarate + N-Acetylornithine <=> L-Glutamate + 2-Acetamido-5-oxopentanoate | cytosol | 2.6.1.11 | - | -
ATP:L-glutamate 5-phosphotransferase | ATP + L-Glutamate + H+ <=> ADP + L-Glutamyl 5-phosphate | cytosol | 2.7.2.11 | - | -
L-Glutamate-5-semialdehyde:NADP+ 5-oxidoreductase (phosphorylationg) | NADP + Phosphate + L-Glutamate5-semialdehyde <=> NADPH + L-Glutamyl 5-phosphate | cytosol | 1.2.1.41 | - | -
Acetyl-CoA:L-glutamate N-acetyltransferase | Acetyl-CoA + L-Glutamate => CoA + H+ + N-Acetyl-L-glutamate | cytosol | 2.3.1.1 | - | -
N2-Acetyl-L-ornithine:L-glutamate N-acetyltransferase | L-Glutamate + N-Acetylornithine <=> Ornithine + N-Acetyl-L-glutamate | cytosol | 2.3.1.35 | - | -
L-Ornithine carboxy-lyase | Ornithine + H+ => CO2 + Putrescine | cytosol | 4.1.1.17 | - | -
putrescine:2-oxoglutarate aminotransferase | 2-Oxoglutarate + Putrescine <=> L-Glutamate + 4-Aminobutanal | cytosol | 2.6.1.29, 2.6.1.82 | - | -
4-aminobutanal:NAD+ 1-oxidoreductase | H2O + NAD + 4-Aminobutanal => NADH + 2 H+ + GABA | cytosol | 1.2.1.19, 1.2.1.3 | - | -
Carbamoyl-phosphate:L-ornithine carbamoyltransferase | Ornithine + Carbamoylphosphate => Phosphate + 2 H+ + Citrulline | cytosol | 2.1.3.3 | - | -
ATP:N-acetyl-L-glutamate 5-phosphotransferase | ATP + H+ + N-Acetyl-L-glutamate <=> ADP + n-acetylglutamyl-phosphate | cytosol | 2.7.2.8 | - | -
N-Acetyl-L-glutamate-5-semialdehyde:NADP+ 5-oxidoreductase | NADP + Phosphate + 2-Acetamido-5-oxopentanoate <=> NADPH + n-acetylglutamyl-phosphate | cytosol | 1.2.1.38 | - | -
trans-4-Hydroxy-L-proline:NAD+ 5-oxidoreductase | NAD + trans-4-Hydroxy-L-proline <=> NADH + H+ + 3-Hydroxy-L-1-pyrroline-5-carboxylate | cytosol | 1.5.1.2, 1.5.1.12 | - | -
trans-4-Hydroxy-L-proline:NADP+ 5-oxidoreductase | NADP + trans-4-Hydroxy-L-proline <=> NADPH + H+ + 3-Hydroxy-L-1-pyrroline-5-carboxylate | cytosol | 1.5.1.2, 1.5.1.12 | - | -
rxn05124 | H2O + O2 + gamma-L-Glutamylputrescine => NH3 + H2O2 + gamma-glutamyl-gamma-butyraldehyde | cytosol | 1.4.3.- | - | -